One subsystem of Path2Models BMID000000142829, a genome-scale metabolic model of Methanosaeta harundinacea (strain 6Ac): 4 reactions and 4 genes.
The model assigns no subsystems; reactions are grouped by the KEGG pathway of their KEGG reaction, so a group may be only a fragment of its pathway. Arrows are two-way because the pipeline did not curate directions.

- H(+) + dTDP-4-dehydro-6-deoxy-L-mannose(2-) + NADPH ⇌ NADP(+) + dTDP-6-deoxy-beta-L-mannose in the intracellular. dTDP-6-deoxy-L-talose:NADP+ 4-oxidoreductase (EC 1.1.1.133, 1.1.1.134), encoded by rfbD [Mhar_1100]. KEGG R02776, R02777.
- dTDP-4-dehydro-6-deoxy-L-mannose(2-) ⇌ dTDP-4-dehydro-6-deoxy-alpha-D-glucose in the intracellular. dTDP-4-dehydro-6-deoxy-D-glucose 3,5-epimerase (EC 5.1.3.13), encoded by rfbC [Mhar_1097]. KEGG R06514.
- H2O + dTDP-4-dehydro-6-deoxy-alpha-D-glucose ⇌ dTDP-alpha-D-glucose in the intracellular. dTDPglucose 4,6-hydro-lyase (EC 4.2.1.46), encoded by rfbB [Mhar_1099]. KEGG R06513.
- H(+) + diphosphate(3-) + dTDP-alpha-D-glucose ⇌ H(+) + dTTP(3-) + alpha-D-glucose 1-phosphate(2-) in the intracellular. dTTP:alpha-D-glucose-1-phosphate thymidylyltransferase (EC 2.7.7.24, 2.7.7.33), encoded by MHAR_RS05660 [Mhar_1098]. KEGG R02328.

Subsystem: Polyketide sugar unit biosynthesis